Organism: Streptomyces fagopyri. Proteins placed by automatic annotation (unreviewed entries).

Sub-pathway: L-valine from pyruvate
Step 1 of 4: acetolactate synthase (EC 2.2.1.6). Genes: GFH48_13410 (A0A5Q0LAP7), ilvN (GFH48_13405, A0A5Q0LB96)
  2 pyruvate + H(+) = (2S)-2-acetolactate + CO2 [RHEA:25249]
Step 2 of 4: ketol-acid reductoisomerase (NADP(+)) (EC 1.1.1.86); ketol-acid reductoisomerase [NAD(P)(+)] (EC 1.1.1.383). Genes: ilvC (GFH48_13400, A0A5Q0LAR6)
  (2R)-2,3-dihydroxy-3-methylbutanoate + NADP(+) = (2S)-2-acetolactate + NADPH + H(+) [RHEA:22068]
  (2R,3R)-2,3-dihydroxy-3-methylpentanoate + NADP(+) = (S)-2-ethyl-2-hydroxy-3-oxobutanoate + NADPH + H(+) [RHEA:13493]
Step 3 of 4: dihydroxy-acid dehydratase (EC 4.2.1.9). Genes: ilvD (GFH48_18465, A0A5Q0LEJ6)
  (2R)-2,3-dihydroxy-3-methylbutanoate = 3-methyl-2-oxobutanoate + H2O [RHEA:24809]
  (2R,3R)-2,3-dihydroxy-3-methylpentanoate = (S)-3-methyl-2-oxopentanoate + H2O [RHEA:27694]
Step 4 of 4: branched-chain-amino-acid transaminase (EC 2.6.1.42). Genes: GFH48_13340 (A0A5Q0LB09)
  L-leucine + 2-oxoglutarate = 4-methyl-2-oxopentanoate + L-glutamate [RHEA:18321]
  L-isoleucine + 2-oxoglutarate = (S)-3-methyl-2-oxopentanoate + L-glutamate [RHEA:24801]
  L-valine + 2-oxoglutarate = 3-methyl-2-oxobutanoate + L-glutamate [RHEA:24813]

Pathway: L-valine biosynthesis (amino-acid biosynthesis) in Streptomyces fagopyri.
